Uracil Degradation III (SMP0468935, PW488623)

Organism: Escherichia coli (strain 55989 / EAEC)
Category: Metabolite Pathway / Metabolic
Propagated by homology from SMP0002040

Summary
Uracil is a pyrimidine nucleobase found in RNA, and can be used as a source of nitrogen for E. coli. There are at least three pathways through which uracil is degraded. This one begins with uracil, which originates from purine degradation. The putative monooxygenase enzyme rutA catalyzes the breakdown of uracil into peroxyaminoacrylate, using FMNH2 as a cofactor. Peroxyaminoacrylate is then broken down into both carbamic acid and 3-aminoacrylate following the addition of a water molecule by the putative isochorismatase family protein rutB. Carbamic acid can then spontaneously, with the addition of a hydrogen ion, split into an ammonium ion and a molecule of carbon dioxide. 3-aminoacrylate, on the other hand, is catalyzed by the UPF0076 protein rutC to form 2-aminoacrylic acid. This compound enters into a reaction catalyzed by protein rutD, which adds a water molecule and hydrogen ion and forms malonic semialdehyde with ammonium being a byproduct. Finally, the putative NADH dehydrogenase/NAD(P)H nitroreductase rutE complex converts malonic semialdehyde into hydroxypropionic acid, which is then used to form other necessary chemicals. The ammonium ions produced will be the important source of nitrogen for the bacteria.

Compounds and other labels in the diagram
2-Aminoacrylic acid; 3-Aminoacrylate; Ammonium; an unknown oxidized electron acceptor; an unknown reduced electron acceptor; Carbamic acid; Carbon dioxide; Flavin Mononucleotide; FMNH2; Hydrogen Ion; Hydroxypropionic acid; Malonic semialdehyde; NADP; NADPH; Oxygen; Peroxyaminoacrylate; Uracil; Water